Riboflavin biosynthesis in Ophiocordyceps camponoti-rufipedis

Class: Cofactor biosynthesis. Proteins placed by automatic annotation (unreviewed entries).

Sub-pathway: 2-hydroxy-3-oxobutyl phosphate from D-ribulose 5-phosphate
Step 1 of 1: 3,4-dihydroxy-2-butanone-4-phosphate synthase (EC 4.1.99.12). Genes: CDD80_3579 (A0A2C5YW33)
  D-ribulose 5-phosphate = (2S)-2-hydroxy-3-oxobutyl phosphate + formate + H(+) [RHEA:18457]

Sub-pathway: riboflavin from 2-hydroxy-3-oxobutyl phosphate and 5-amino-6-(D-ribitylamino)uracil
Step 1 of 2: 6,7-dimethyl-8-ribityllumazine synthase (EC 2.5.1.78). Genes: CDD80_2389 (A0A2C5Z0R9)
  (2S)-2-hydroxy-3-oxobutyl phosphate + 5-amino-6-(D-ribitylamino)uracil = 6,7-dimethyl-8-(1-D-ribityl)lumazine + phosphate + 2 H2O + H(+) [RHEA:26152]
